# Starch and sucrose metabolism - Actinomyces graevenitzii
KEGG pathway agh00500
Organism: Actinomyces graevenitzii (Prokaryotes > Bacteria > Actinomycetota > Actinomyces)
Projected from a reference pathway through KEGG orthologs, so not all of it need apply to this organism.
Class: Metabolism > Carbohydrate metabolism

## Trehalose biosynthesis, D-glucose-1P => trehalose (module M00565, partly present)
Step 1: D-Glucose 1-phosphate => ADP-glucose. ATP + D-Glucose 1-phosphate <=> Diphosphate + ADP-glucose (R00948, EC 2.7.7.27). Catalysed by glucose-1-phosphate adenylyltransferase: glgC (M3I41_03630).
Step 2: ADP-glucose => Amylose. Reaction R02421. No gene is listed for this step.
Step 3: Amylose <=> Starch (R02110, EC 2.4.1.18). Catalysed by 1,4-alpha-glucan branching enzyme: glgB (M3I41_03125).
Step 4: Starch => Maltodextrin. Starch + n H2O <=> (n+1) Maltodextrin (R11261, EC 3.2.1.68). Catalysed by isoamylase: glgX (M3I41_04745), glgX (M3I41_06365).
Step 5: Maltodextrin <=> 1-alpha-D-[(1->4)-alpha-D-Glucosyl](n-1)-alpha-D-glucopyranoside. Reaction R01824. No gene is listed for this step.
Step 6: 1-alpha-D-[(1->4)-alpha-D-Glucosyl](n-1)-alpha-D-glucopyranoside => alpha,alpha-Trehalose. Reaction R11256. No gene is listed for this step.

## Glycogen degradation, glycogen => glucose-6P (module M00855, partly present)
Step 1: Starch => D-Glucose 1-phosphate. Starch + Orthophosphate <=> Amylose + D-Glucose 1-phosphate (R02111, EC 2.4.1.1). Catalysed by glycogen phosphorylase: M3I41_03120; 4-alpha-glucanotransferase: malQ (M3I41_03335).
Step 2: D-Glucose 1-phosphate <=> D-Glucose 6-phosphate (R08639, EC 5.4.2.2). Catalysed by phosphoglucomutase: pgm (M3I41_00435).

## Further reactions
D-Glucose 1-phosphate => UDP-glucose. UTP + D-Glucose 1-phosphate <=> Diphosphate + UDP-glucose (R00289, EC 2.7.7.9). Catalysed by UTP--glucose-1-phosphate uridylyltransferase: M3I41_04115.
D-Glucose => D-Glucose 6-phosphate. ATP + D-Glucose <=> ADP + D-Glucose 6-phosphate (R00299, EC 2.7.1.2). Catalysed by glucokinase: M3I41_06155.
D-Glucose 6-phosphate <=> D-Fructose 6-phosphate (R00771, EC 5.3.1.9). Catalysed by glucose-6-phosphate isomerase: pgi (M3I41_08780).
alpha,alpha-Trehalose => alpha,alpha'-Trehalose 6-phosphate. alpha,alpha-Trehalose + Protein N(pi)-phospho-L-histidine <=> alpha,alpha'-Trehalose 6-phosphate + Protein histidine (R02780, EC 2.7.1.201). Catalysed by sugar PTS system EIIA component: M3I41_03360.
D-Glucose 1-phosphate + ADP-glucose => alpha-Maltose 1-phosphate. ADP-glucose + D-Glucose 1-phosphate <=> ADP + alpha-Maltose 1-phosphate (R11530, EC 2.4.1.342). Catalysed by alpha-maltose-1-phosphate synthase: glgA (M3I41_03635).
alpha-Maltose 1-phosphate => Amylose. alpha-Maltose 1-phosphate + Amylose(n) <=> Orthophosphate + Amylose(n+2) (R09994, EC 2.4.99.16). Catalysed by starch synthase (maltosyl-transferring): M3I41_03135.
Starch <=> Dextrin + Maltose (R02112, EC 3.2.1.1). Catalysed by alpha-amylase: M3I41_02030.
Maltose => Maltose 6'-phosphate. Protein N(pi)-phospho-L-histidine + Maltose <=> Protein histidine + Maltose 6'-phosphate (R04111, EC 2.7.1.208). Catalysed by sugar PTS system EIIA component: M3I41_03360.
Maltose => D-Glucose + Amylose. Amylose + n D-Glucose <=> n Maltose (R05196, EC 2.4.1.25). Catalysed by 4-alpha-glucanotransferase: malQ.
Maltodextrin => Maltose. Maltodextrin + H2O <=> Maltose (R11262, EC 3.2.1.1). Catalysed by alpha-amylase: M3I41_02030.
D-Fructose => D-Fructose 6-phosphate. ATP + D-Fructose <=> ADP + D-Fructose 6-phosphate (R00760, EC 2.7.1.4). Catalysed by fructokinase: M3I41_02180.
Sucrose => Sucrose 6-phosphate. Sucrose + Protein N(pi)-phospho-L-histidine <=> Sucrose 6-phosphate + Protein histidine (R00811, EC 2.7.1.211). Catalysed by sucrose PTS system EIIBCA or EIIBC component: M3I41_04525.
